A KEGG organism pathway
Organism: Thermovirga lienii (Prokaryotes > Bacteria > Synergistota > Thermovirga)
The steps and any description are KEGG's general ones. This genome's genes are matched to them by orthology.

Reactions
  L-Tyrosine => L-Tyrosyl-tRNA(Tyr). ATP + L-Tyrosine + tRNA(Tyr) <=> AMP + Diphosphate + L-Tyrosyl-tRNA(Tyr) (R02918, EC 6.1.1.1). Catalysed by tyrosyl-tRNA synthetase: Tlie_0809.
  L-Alanine => L-Alanyl-tRNA. ATP + L-Alanine + tRNA(Ala) <=> AMP + Diphosphate + L-Alanyl-tRNA (R03038, EC 6.1.1.7). Catalysed by alanyl-tRNA synthetase: Tlie_0872, Tlie_1166.
  L-Arginine => L-Arginyl-tRNA(Arg). ATP + L-Arginine + tRNA(Arg) <=> AMP + Diphosphate + L-Arginyl-tRNA(Arg) (R03646, EC 6.1.1.19). Catalysed by arginyl-tRNA synthetase: Tlie_1327.
  L-Asparaginyl-tRNA(Asn) => L-Aspartyl-tRNA(Asn). L-Asparaginyl-tRNA(Asn) + L-Glutamate + Orthophosphate + ADP <=> L-Aspartyl-tRNA(Asn) + L-Glutamine + ATP + H2O (R04212, EC 6.3.5.6). Catalysed by aspartyl-tRNA(Asn)/glutamyl-tRNA(Gln) amidotransferase subunit A: Tlie_1252; aspartyl-tRNA(Asn)/glutamyl-tRNA(Gln) amidotransferase subunit B: Tlie_1251; aspartyl-tRNA(Asn)/glutamyl-tRNA(Gln) amidotransferase subunit C: Tlie_1253.
  L-Cysteine => L-Cysteinyl-tRNA(Cys). ATP + L-Cysteine + tRNA(Cys) <=> AMP + Diphosphate + L-Cysteinyl-tRNA(Cys) (R03650, EC 6.1.1.16). Catalysed by cysteinyl-tRNA synthetase: Tlie_0897.
  L-Glutamine => Glutaminyl-tRNA. ATP + L-Glutamine + tRNA(Gln) <=> AMP + Diphosphate + Glutaminyl-tRNA (R03652, EC 6.1.1.18). Catalysed by glutaminyl-tRNA synthetase: Tlie_1451.
  Glutaminyl-tRNA => L-Glutamyl-tRNA(Gln). Glutaminyl-tRNA + L-Glutamate + Orthophosphate + ADP <=> L-Glutamyl-tRNA(Gln) + L-Glutamine + ATP + H2O (R03905, EC 6.3.5.7). Catalysed by aspartyl-tRNA(Asn)/glutamyl-tRNA(Gln) amidotransferase subunit A: Tlie_1252; aspartyl-tRNA(Asn)/glutamyl-tRNA(Gln) amidotransferase subunit B: Tlie_1251; aspartyl-tRNA(Asn)/glutamyl-tRNA(Gln) amidotransferase subunit C: Tlie_1253.
  Glycine => Glycyl-tRNA(Gly). ATP + Glycine + tRNA(Gly) <=> AMP + Diphosphate + Glycyl-tRNA(Gly) (R03654, EC 6.1.1.14). Catalysed by glycyl-tRNA synthetase alpha chain: Tlie_0782; glycyl-tRNA synthetase beta chain: Tlie_0783.
  L-Histidine => L-Histidyl-tRNA(His). ATP + L-Histidine + tRNA(His) <=> AMP + Diphosphate + L-Histidyl-tRNA(His) (R03655, EC 6.1.1.21). Catalysed by histidyl-tRNA synthetase: Tlie_1444.
  L-Isoleucine => L-Isoleucyl-tRNA(Ile). ATP + L-Isoleucine + tRNA(Ile) <=> AMP + Diphosphate + L-Isoleucyl-tRNA(Ile) (R03656, EC 6.1.1.5). Catalysed by isoleucyl-tRNA synthetase: Tlie_0933.
  L-Leucine => L-Leucyl-tRNA. ATP + L-Leucine + tRNA(Leu) <=> AMP + Diphosphate + L-Leucyl-tRNA (R03657, EC 6.1.1.4). Catalysed by leucyl-tRNA synthetase: Tlie_0702.
  L-Lysine => L-Lysyl-tRNA. ATP + L-Lysine + tRNA(Lys) <=> AMP + Diphosphate + L-Lysyl-tRNA (R03658, EC 6.1.1.6). Catalysed by lysyl-tRNA synthetase, class II: Tlie_1255.
  L-Methionine => L-Methionyl-tRNA. ATP + L-Methionine + tRNA(Met) <=> AMP + Diphosphate + L-Methionyl-tRNA (R03659, EC 6.1.1.10). Catalysed by methionyl-tRNA synthetase: Tlie_0634.
  L-Methionyl-tRNA + 10-Formyltetrahydrofolate <=> Tetrahydrofolate + N-Formylmethionyl-tRNA (R03940, EC 2.1.2.9). Catalysed by methionyl-tRNA formyltransferase: Tlie_0880.
  L-Phenylalanine => L-Phenylalanyl-tRNA(Phe). ATP + L-Phenylalanine + tRNA(Phe) <=> AMP + Diphosphate + L-Phenylalanyl-tRNA(Phe) (R03660, EC 6.1.1.20). Catalysed by phenylalanyl-tRNA synthetase alpha chain: Tlie_0733; phenylalanyl-tRNA synthetase beta chain: Tlie_0734.
  L-Proline => L-Prolyl-tRNA(Pro). ATP + L-Proline + tRNA(Pro) <=> AMP + Diphosphate + L-Prolyl-tRNA(Pro) (R03661, EC 6.1.1.15). Catalysed by prolyl-tRNA synthetase: Tlie_0417, Tlie_1603.
  L-Serine => L-Seryl-tRNA(Ser). ATP + L-Serine + tRNA(Ser) <=> AMP + Diphosphate + L-Seryl-tRNA(Ser) (R03662, EC 6.1.1.11). Catalysed by seryl-tRNA synthetase: Tlie_0903.
  L-Threonine => L-Threonyl-tRNA(Thr). ATP + L-Threonine + tRNA(Thr) <=> AMP + Diphosphate + L-Threonyl-tRNA(Thr) (R03663, EC 6.1.1.3). Catalysed by threonyl-tRNA synthetase: Tlie_0727.
  L-Tryptophan => L-Tryptophanyl-tRNA(Trp). ATP + L-Tryptophan + tRNA(Trp) <=> AMP + Diphosphate + L-Tryptophanyl-tRNA(Trp) (R03664, EC 6.1.1.2). Catalysed by tryptophanyl-tRNA synthetase: Tlie_1132.
  L-Valine => L-Valyl-tRNA(Val). ATP + L-Valine + tRNA(Val) <=> AMP + Diphosphate + L-Valyl-tRNA(Val) (R03665, EC 6.1.1.9). Catalysed by valyl-tRNA synthetase: Tlie_1064.
  L-Aspartate => L-Aspartyl-tRNA(Asp). tRNA(Asp) + L-Aspartate + ATP <=> L-Aspartyl-tRNA(Asp) + Diphosphate + AMP (R05577, EC 6.1.1.12). Catalysed by aspartyl-tRNA synthetase: Tlie_1443.
  L-Glutamate => L-Glutamyl-tRNA(Glu). tRNA(Glu) + L-Glutamate + ATP <=> L-Glutamyl-tRNA(Glu) + Diphosphate + AMP (R05578, EC 6.1.1.17). Catalysed by glutamyl-tRNA synthetase: Tlie_1198.
  L-Serine => L-Seryl-tRNA(Sec). ATP + L-Serine + tRNA(Sec) <=> AMP + Diphosphate + L-Seryl-tRNA(Sec) (R08218, EC 6.1.1.11). Catalysed by seryl-tRNA synthetase: Tlie_0903.
  L-Seryl-tRNA(Sec) => L-Selenocysteinyl-tRNA(Sec). L-Seryl-tRNA(Sec) + Selenophosphoric acid <=> L-Selenocysteinyl-tRNA(Sec) + Orthophosphate (R08219, EC 2.9.1.1). Catalysed by L-seryl-tRNA(Ser) seleniumtransferase: Tlie_1139.

Other genes on the map
  Tlie_R0026: tRNA-Ala [K14218]
  Tlie_R0057: tRNA-Ala [K14218]
  Tlie_R0044: tRNA-Ala [K14218]
  Tlie_R0050: tRNA-Arg [K14219]
  Tlie_R0039: tRNA-Arg [K14219]
  Tlie_R0041: tRNA-Arg [K14219]
  Tlie_R0019: tRNA-Arg [K14219]
  Tlie_R0029: tRNA-Arg [K14219]
  Tlie_R0013: tRNA-Asn [K14220]
  Tlie_R0009: tRNA-Asp [K14221]
  Tlie_R0012: tRNA-Cys [K14222]
  Tlie_R0055: tRNA-Gln [K14223]
  Tlie_R0020: tRNA-Gln [K14223]
  Tlie_R0016: tRNA-Glu [K14224]
  Tlie_R0056: tRNA-Glu [K14224]
  Tlie_R0011: tRNA-Gly [K14225]
  Tlie_R0034: tRNA-Gly [K14225]
  Tlie_R0042: tRNA-Gly [K14225]
  Tlie_R0040: tRNA-His [K14226]
  Tlie_R0025: tRNA-Ile [K14227]
  Tlie_R0036: tRNA-Leu [K14228]
  Tlie_R0059: tRNA-Leu [K14228]
  Tlie_R0018: tRNA-Leu [K14228]
  Tlie_R0030: tRNA-Leu [K14228]
  Tlie_R0058: tRNA-Leu [K14228]
  Tlie_R0015: tRNA-Lys [K14229]
  Tlie_R0038: tRNA-Lys [K14229]
  Tlie_R0037: tRNA-Lys [K14229]
  Tlie_R0046: tRNA-Met [K14230]
  Tlie_R0031: tRNA-Met [K14230]
  Tlie_R0032: tRNA-Met [K14230]
  Tlie_R0010: tRNA-Phe [K14231]
  Tlie_R0043: tRNA-Pro [K14232]
  Tlie_R0045: tRNA-Pro [K14232]
  Tlie_R0053: tRNA-Pro [K14232]
  Tlie_R0048: tRNA-Ser [K14233]
  Tlie_R0014: tRNA-Ser [K14233]
  Tlie_R0051: tRNA-Ser [K14233]
  Tlie_R0049: tRNA-Ser [K14233]
  Tlie_R0004: tRNA-Thr [K14234]
  Tlie_R0006: tRNA-Thr [K14234]
  Tlie_R0017: tRNA-Thr [K14234]
  Tlie_R0007: tRNA-Trp [K14235]
  Tlie_R0005: tRNA-Tyr [K14236]
  Tlie_R0054: tRNA-Val [K14237]
  Tlie_R0008: tRNA-Val [K14237]
  Tlie_R0033: tRNA-Val [K14237]

The pathway described above: Aminoacyl-tRNA biosynthesis - Thermovirga lienii
KEGG pathway tli00970
Class: Genetic Information Processing > Translation
